# External stimuli response > salinity > gibberellin-abscisic acid signalling pathways crosstalk

Organism: Beta vulgaris subsp. vulgaris
Source: MapMan bin assignment (MapMan store resource 534)

External stimuli response > salinity > gibberellin-abscisic acid signalling pathways crosstalk > transcription factor (DELLA) (2):
bv6_144010_ryau bv8_195410_iqhg

External stimuli response > salinity > gibberellin-abscisic acid signalling pathways crosstalk > ubiquitin protein ligase (XERICO) (1):
- bv6_146750_xfqj

Identifier: 26.6.2
Parent bin: External stimuli response > salinity
Child terms with annotated genes: External stimuli response > salinity > gibberellin-abscisic acid signalling pathways crosstalk > transcription factor (DELLA) (2); External stimuli response > salinity > gibberellin-abscisic acid signalling pathways crosstalk > ubiquitin protein ligase (XERICO) (1)
